One subsystem of ecModel_batch_improved (Yeast-Species-GEMs, ec_Schizosaccharomyces_pombe_GEM), a genome-scale metabolic model of Schizosaccharomyces pombe: 3 reactions and 3 genes.

1. beta-1,4 mannosyltransferase (No1)
   GDP-alpha-D-mannose + N,N'-diacetylchitobiosyldiphosphodolichol + 5.848e-07 prot_O13933 => beta-D-mannosyldiacetylchitobiosyldiphosphodolichol + GDP  (cytoplasm)
   Genes: ALG1_SCHPO

2. dolichol kinase (No1)
   CTP + dolichol + 1.3889e-05 prot_Q9Y7T6 => CDP + dolichyl phosphate + H+  (cytoplasm)
   Genes: SEC59_SCHPO

3. dolichyl-phosphate D-mannosyltransferase (No1)
   dolichyl phosphate [cytoplasm] + GDP-alpha-D-mannose [cytoplasm] + 3.9179e-06 prot_O14466 [cytoplasm] => dolichyl D-mannosyl phosphate [endoplasmic reticulum] + GDP [cytoplasm]
   Genes: DPM1_SCHPO

Subsystem: N-Glycan biosynthesis